Organism: Mus musculus
Source: Rat Genome Database disease ontology annotations
Evidence codes: ISO sequence orthology

Genes annotated directly (1):
- Abcb7 (ATP-binding cassette, sub-family B member 7): ISO from OMIM; ISO from ClinVar PMID:10196363; ISO PMID:11050011; 2 more | susceptibility, ISO PMID:10196363

Disease: X-linked sideroblastic anemia with ataxia
A sideroblastic anemia that is characterized by decreased production of hemoglobin and ataxia and has material basis in the mutation in the ABCB7 gene.
Identifier: DOID:0050554
Synonyms: ABCB7-RELATED CONDITION; Anemia, sideroblastic, spinocerebellar ataxia; ASAT; Pagon Bird Detter syndrome; SCAX6; sex-linked hypochromic sideroblastic anemia
Parent terms: is a X-linked recessive disease; is a sideroblastic anemia; is a Spinocerebellar Ataxias
